D-galactose degradation I (Leloir pathway)

Organism: Humulus lupulus
Source: HopCyc enzyme list, placed on PMN pathways by enzyme name (computationally predicted pathway/genome database)

Steps:
1. UDP-α-D-galactose <=> UDP-α-D-glucose (EC 5.1.3.2; UDPGLUCEPIM-RXN)
   enzyme: UDP-glucose 4-epimerase, encoded by 005139F.G15, 002642F.G5, 002988F.G16
   follows step 4
2. β-D-galactopyranose => α-D-galactopyranose (EC 5.1.3.3; ALDOSE1EPIM-RXN)
   enzyme: aldose 1-epimerase, encoded by 001270F.G35, 005810F.G10
3. α-D-galactopyranose + ATP => H+ + α-D-galactose 1-phosphate + ADP (EC 2.7.1.6; GALACTOKIN-RXN)
   enzyme: galactokinase, encoded by 000063F.G119
4. UDP-α-D-glucose + α-D-galactose 1-phosphate => UDP-α-D-galactose + α-D-glucopyranose 1-phosphate (EC 2.7.7.12; GALACTURIDYLYLTRANS-RXN)
   enzyme: UDP-glucose:alpha-D-galactose-1-phosphate uridylyltransferase, encoded by 000238F.G47, 000241F.G42
   follows step 1
5. α-D-glucopyranose 1-phosphate <=> D-glucopyranose 6-phosphate (EC 5.4.2.2; PHOSPHOGLUCMUT-RXN)
   enzyme: phosphoglucomutase, encoded by 007148F.G2, 001623F.G15, 006165F.G11, 000261F.G14, 000934F.G11, 010666F.G3, 000119F.G33, 000279F.G22

Genes (16): 005139F.G15, 002642F.G5, 002988F.G16, 001270F.G35, 005810F.G10, 000063F.G119, 000238F.G47, 000241F.G42, 007148F.G2, 001623F.G15, 006165F.G11, 000261F.G14, 000934F.G11, 010666F.G3, 000119F.G33, 000279F.G22

Identifier: PWY-6317
Synonyms: Leloir pathway
Pathway class: Galactose Degradation
Linked pathways: β-D-galactopyranose -> lactose degradation III; α-D-glucopyranose 1-phosphate -> glucose and glucose-1-phosphate degradation; D-glucopyranose 6-phosphate -> glycolysis I (from glucose 6-phosphate)
Evidence in the reference record: experimental

Summary (from the reference record of this pathway):
Summary from MetaCyc: The enzymes of the Leloir pathway (here named galactose degradation I (Leloir pathway)) catalyze the conversion of D-galactose to the more metabolically versatile D-glucopyranose 6-phosphate. This pathway is required since galactose itself cannot be used for glycolysis directly. In most organisms five enzymes are required to catalyze this conversion: a galactose-1-epimerase, a galactokinase, a galactose-1-phosphate uridylyltransferase, a UDP-glucose 4-epimerase, and a β-phosphoglucomutase. Galactose-1-epimerase participates by producing the galactokinase substrate α-D-galactose from its β-anomer [PMID 8647345]. The only product of this pathway is β-D-glucose 6-phosphate. The other product, UDP-α-D-glucose, is consumed by galactose-1-phosphate uridylyltransferase, forming a cycle. The cycle requires an initial amount of UDP-α-D-glucose, which is produced by EC 2.7.7.9, UTP—glucose-1-phosphate uridylyltransferase. The only difference between this pathway and the one described in D-galactose degradation V (Leloir pathway) is at the end of the pathway. Here α-D-glucose 1-phosphate first mutarotates spontaneously to form β-D-glucose 1-phosphate, which is converted to β-D-glucose 6-phosphate by EC 5.4.2.6, β-phosphoglucomutase. In D-galactose degradation V (Leloir pathway) α-D-glucose 1-phosphate is converted directly to D-glucopyranose 6-phosphate by the action of EC 5.4.2.2, phosphoglucomutase (α-D-glucose-1,6-bisphosphate-dependent) or EC 5.4.2.5, phosphoglucomutase (glucose-cofactor).
